Organism: Homo sapiens

Components:
1. CRH (Corticotropin-releasing hormone, UniProt P06850)
2. CST5 (Cystatin-D, UniProt P28325)
3. C9orf85 (Uncharacterized protein C9orf85, UniProt Q96MD7)

hu.MAP: huMAP3_07950.1
Evidence: machine learning method evidence used in automatic assertion (ECO:0008004)

Complex: Predicted complex C9orf85-CRH-CST5
Complex Portal accession: CPX-25425